AMP biosynthesis via salvage pathway in Saliniradius amylolyticus

Class: Purine metabolism. Proteins placed by automatic annotation (unreviewed entries).

Sub-pathway: AMP from ADP
Step 1 of 1: adenylate kinase (EC 2.7.4.3). Genes: adk (HMF8227_00874, A0A2S2E1A2)
  AMP + ATP = 2 ADP [RHEA:12973]

Sub-pathway: AMP from adenine
Step 1 of 1: adenine phosphoribosyltransferase (EC 2.4.2.7). Genes: aprT (HMF8227_00869, A0A2S2E149)
  AMP + diphosphate = 5-phospho-alpha-D-ribose 1-diphosphate + adenine [RHEA:16609]
